# mRNA surveillance pathway - Portunus trituberculatus (swimming crab)
KEGG pathway ptru03015
Organism: Portunus trituberculatus (swimming crab) (Eukaryotes > Animals > other Arthropods > Crustaceans)
Genes are placed on KEGG's reference pathway by orthology. The organism may not use every step.
Class: Genetic Information Processing > Translation

The mRNA surveillance pathway is a quality control mechanism that detects and degrades abnormal mRNAs. These pathways include nonsense-mediated mRNA decay (NMD), nonstop mRNA decay (NSD), and no-go decay (NGD). NMD is a mechanism that eliminates mRNAs containing premature translation-termination codons (PTCs). In vertebrates, PTCs trigger efficient NMD when located upstream of an exon junction complex (EJC). Upf3, together with Upf1 and Upf2, may signal the presence of the PTC to the 5'end of the transcript, resulting in decapping and rapid exonucleolytic digestion of the mRNA. In the NSD pathway, which targets mRNAs lacking termination codons, the ribosome is believed to translate through the 3' untranslated region and stall at the end of the poly(A) tail. NSD involves an eRF3-like protein, Ski7p, which is hypothesized to bind the empty A site of the ribosome and recruit the exosome to degrade the mRNA from the 3' end. NGD targets mRNAs with stalls in translation elongation for endonucleolytic cleavage in a process involving the Dom34 and Hbs1 proteins.

[Interactions and regulation (reference wiring, genes placed by orthology)]
* Key: -> activation, -| inhibition, => induced expression, =| repressed expression, --- binding, -+- dissociation, ..> indirect effect, -/- lost interaction, ... state change.
* Cbp80 --- Cbp20; Upf1
* Cpsf5 --- Cpsf6
* cbc --- 123512073 [PCF11]
* the complex of 123515003 [FIP1L1] + Cpsf73 + CPSF2 + CPSF1 + Clp --- the complex of Wdr33 + Wdr82 + 123500003 [PPP1C]/123501052 [PPP1C]/123504745 [PPP1C] + Ssu72
* 123508036 [NXF]/123516152 [NXF] --- Nxt1
* 123512535 [SYMPK]/123517541 [SYMPK] --- the complex of CstF50 + CstF64 + su(f)
* Rbp6/123509586 [MSI]/123518879 [MSI] --- 123519323 [PABPC]
* eRF1 --- the complex of Upf1 + Upf2 + 123518815 [UPF3]
* the complex of Upf1 + Upf2 + 123518815 [UPF3] --- eRF3
* eRF3 --- 123519323 [PABPC]
* nonC --- mts group (mts, tws, wdb, wrd, Pp2A-29B, 123517058 [PPP2R3]); 123518570 [SMG7]
* nonC -> Upf1 (phosphorylation, binding/association)
* 123518570 [SMG7] --- Smg5; Upf1
* Smg5 --- Upf1
* mts group --- Smg5; 123514042 [SMG6]
* 123514042 [SMG6] --- Upf1
* HBS1 --- pelo

[Genes]
* Cbp80 (123501638): nuclear cap-binding protein subunit 1-like isoform X1 [K12882]
* Cbp20 (123500629): nuclear cap-binding protein subunit 2-like [K12883]
* 123518815: regulator of nonsense transcripts 3A-like [K14328]
* tsu (123515935): RNA-binding protein 8A-like [K12876]
* mago (123513561): protein mago nashi homolog [K12877]
* 123518534: protein CASC3-like isoform X1 [K14323]
* 123513715: eukaryotic initiation factor 4A-III [K13025; EC 5.6.2.7]
* Bin1 (123519091): histone deacetylase complex subunit SAP18-like [K14324]
* Pnn (123516790): pinin-like [K13114]
* 123505107: RNA-binding protein with serine-rich domain 1-A-like isoform X1 [K14325]
* Ref1 (123503116): THO complex subunit 4-like [K12881]
* Dbp80 (123517504): DEAD-box helicase Dbp80-like [K18655; EC 5.6.2.7]
* 123514592: nucleoporin Gle1-like [K18723]
* 123508036: nuclear RNA export factor 1-like [K14284]
* 123516152: nuclear RNA export factor 1-like [K14284]
* Nxt1 (123501930): LOW QUALITY PROTEIN: NTF2-related export protein 2-like [K14285]
* Hel25E (123509212): ATP-dependent RNA helicase WM6 isoform X1 [K12812; EC 5.6.2.7]
* Pym (123507082): partner of Y14 and mago-like [K14294]
* Srrm1 (123513901): serine/arginine repetitive matrix protein 1-like isoform X1 [K13171]
* mRNA-cap (123503527): mRNA-capping enzyme-like [K13917; EC 2.7.7.50, 3.6.1.74]
* Rnmt (123520347): mRNA cap guanine-N7 methyltransferase-like [K00565; EC 2.1.1.56]
* 123513851: TAR DNA-binding protein 43-like isoform X1 [K23600]
* Pabp2 (123504650): polyadenylate-binding protein 2-like isoform X1 [K14396]
* Cpsf5 (123515521): cleavage and polyadenylation specificity factor subunit 5-like [K14397]
* Cpsf6 (123507339): LOW QUALITY PROTEIN: cleavage and polyadenylation specificity factor subunit 6-like [K14398]
* hrg (123517345): poly(A) polymerase beta-like isoform X1 [K14376; EC 2.7.7.19]
* cbc (123505160): protein CLP1 homolog [K14399; EC 2.7.1.78]
* 123512073: uncharacterized protein LOC123512073 isoform X1 [K14400]
* CPSF1 (123510062): cleavage and polyadenylation specificity factor subunit 1-like [K14401]
* CPSF2 (123506663): probable cleavage and polyadenylation specificity factor subunit 2 [K14402]
* Cpsf73 (123502843): LOW QUALITY PROTEIN: cleavage and polyadenylation specificity factor subunit 3-like [K14403; EC 3.1.27.-]
* Clp (123512606): cleavage and polyadenylation specificity factor subunit 4-like [K14404]
* 123515003: pre-mRNA 3'-end-processing factor FIP1-like [K14405]
* Wdr33 (123516529): LOW QUALITY PROTEIN: uncharacterized protein LOC123516529 [K15542]
* Wdr82 (123502688): WD repeat-containing protein 82-like [K14962]
* 123500003: serine/threonine-protein phosphatase alpha-2 isoform-like isoform X1 [K06269; EC 3.1.3.16]
* 123501052: serine/threonine-protein phosphatase alpha-2 isoform [K06269; EC 3.1.3.16]
* 123504745: serine/threonine-protein phosphatase PP1-beta catalytic subunit isoform X1 [K06269; EC 3.1.3.16]
* Ssu72 (123516505): RNA polymerase II subunit A C-terminal domain phosphatase SSU72-like [K15544; EC 3.1.3.16]
* CstF50 (123508788): cleavage stimulation factor subunit 1-like isoform X1 [K14406]
* CstF64 (123509138): LOW QUALITY PROTEIN: cleavage stimulation factor subunit 2-like [K14407]
* su(f) (123503294): protein suppressor of forked-like isoform X1 [K14408]
* 123512535: uncharacterized protein LOC123512535 [K06100]
* 123517541: symplekin-like [K06100]
* Rbp6 (123498654): RNA-binding protein Musashi homolog 2-like isoform X1 [K14411]
* 123509586: heterogeneous nuclear ribonucleoprotein 27C-like isoform X1 [K14411]
* 123518879: LOW QUALITY PROTEIN: RNA-binding protein Musashi homolog Rbp6-like [K14411]
* 123519323: polyadenylate-binding protein 4-like [K13126]
* eRF1 (123514355): eukaryotic peptide chain release factor subunit 1 [K03265]
* eRF3 (123520717): eukaryotic peptide chain release factor GTP-binding subunit ERF3A-like [K03267]
* Upf1 (123519356): regulator of nonsense transcripts 1-like isoform X1 [K14326; EC 5.6.2.5, 5.6.2.3]
* Upf2 (123498510): regulator of nonsense transcripts 2-like isoform X1 [K14327]
* nonC (123504310): serine/threonine-protein kinase SMG1-like [K08873; EC 2.7.11.1]
* 123518570: protein SMG7-like isoform X1 [K14409]
* Smg5 (123520231): protein SMG5-like [K11125]
* 123514042: telomerase-binding protein EST1A-like [K11124; EC 3.1.-.-]
* mts (123507499): serine/threonine-protein phosphatase 2A catalytic subunit beta isoform [K04382; EC 3.1.3.16]
* Pp2A-29B (123503378): serine/threonine-protein phosphatase 2A 65 kDa regulatory subunit A alpha isoform-like isoform X1 [K03456]
* tws (123519021): serine/threonine-protein phosphatase 2A 55 kDa regulatory subunit B delta isoform isoform X1 [K04354]
* 123517058: serine/threonine-protein phosphatase 2A regulatory subunit B'' subunit gamma-like [K11583]
* wdb (123510610): serine/threonine-protein phosphatase 2A 56 kDa regulatory subunit epsilon isoform-like [K11584]
* wrd (123513853): serine/threonine-protein phosphatase 2A 56 kDa regulatory subunit gamma isoform-like isoform X1 [K11584]
* HBS1 (123506202): HBS1-like protein [K14416]
* pelo (123498109): protein pelota-like isoform X1 [K06965]

[Related pathways]
* Nucleocytoplasmic transport; RNA degradation; Spliceosome
